Type V secretion system in Aegicerativicinus sediminis SM2-F

Genome GCF_015476115.1 (Bacteroidota); 1 of 4 orthologous groups present.

- TamB, Autotransporter translocation and assembly protein TamB (COG2911): ISU00_RS10065 (WP_228850534.1, 1642 aa), ISU00_RS15615 (WP_228851606.1, 1472 aa)
Not found in this genome: FhaC (COG2831), Hia (COG5295), EstA (COG5571)
